L-tryptophan degradation via pyruvate pathway in Caloranaerobacter azorensis DSM 13643

Class: Amino-acid degradation. Proteins placed by automatic annotation (unreviewed entries).

Sub-pathway: indole and pyruvate from L-tryptophan
Step 1 of 1: tryptophanase (EC 4.1.99.1). Genes: tnaA (SAMN02745135_00028, A0A1M5R1Y9)
  L-tryptophan + H2O = indole + pyruvate + NH4(+) [RHEA:19553]
